Pathway: Glyoxylate and dicarboxylate metabolism - Egretta garzetta (little egret)
KEGG pathway egz00630
Organism: Egretta garzetta (little egret) (Eukaryotes > Animals > Birds > other Neoaves)
Projected from a reference pathway through KEGG orthologs, so not all of it need apply to this organism.
Only part of this genome's gene assignments is listed here.
Class: Metabolism > Carbohydrate metabolism

Propanoyl-CoA metabolism, propanoyl-CoA => succinyl-CoA (module M00741, complete in this genome)
1) Propanoyl-CoA => (S)-Methylmalonyl-CoA. ATP + Propanoyl-CoA + HCO3- <=> ADP + Orthophosphate + (S)-Methylmalonyl-CoA (R01859, EC 6.4.1.3). Catalysed by propionyl-CoA carboxylase alpha subunit: 104135673; propionyl-CoA carboxylase beta subunit: PCCB (104131260).
2) (S)-Methylmalonyl-CoA => (R)-Methylmalonyl-CoA. (R)-Methylmalonyl-CoA <=> (S)-Methylmalonyl-CoA (R02765, EC 5.1.99.1). Catalysed by methylmalonyl-CoA/ethylmalonyl-CoA epimerase: MCEE (104130759).
3) (R)-Methylmalonyl-CoA <=> Succinyl-CoA (R00833, EC 5.4.99.2). Catalysed by methylmalonyl-CoA mutase: MMUT (104127002).

Photorespiration (module M00532, partly present)
1) D-Ribulose 1,5-bisphosphate => 2-Phosphoglycolate + 3-Phospho-D-glycerate. Reaction R03140.
2) 2-Phosphoglycolate => Glycolate. Reaction R01334.
3) Glycolate + Oxygen <=> Glyoxylate + Hydrogen peroxide (R00475, EC 1.1.3.15). Catalysed by (S)-2-hydroxy-acid oxidase: HAO2 (104126517), HAO1 (104128715).
4) Hydrogen peroxide => Oxygen. 2 Hydrogen peroxide <=> Oxygen + 2 H2O (R00009, EC 1.11.1.6). Catalysed by catalase: CAT (104124683).
5) From the product of step 3: Glyoxylate + L-Glutamate => 2-Oxoglutarate + Glycine. Glycine + 2-Oxoglutarate <=> Glyoxylate + L-Glutamate (R00372, EC 2.6.1.44). Catalysed by alanine-glyoxylate transaminase / (R)-3-amino-2-methylpropionate-pyruvate transaminase: AGXT2 (104133922); alanine-glyoxylate transaminase / serine-glyoxylate transaminase / serine-pyruvate transaminase: AGXT (104131298).
  Alternative to step 5: Glyoxylate => Glycine. L-Alanine + Glyoxylate <=> Pyruvate + Glycine (R00369, EC 2.6.1.44). Catalysed by alanine-glyoxylate transaminase / (R)-3-amino-2-methylpropionate-pyruvate transaminase: AGXT2; alanine-glyoxylate transaminase / serine-glyoxylate transaminase / serine-pyruvate transaminase: AGXT.
6) Glycine => L-Serine. 5,10-Methylenetetrahydrofolate + Glycine + H2O <=> Tetrahydrofolate + L-Serine (R00945, EC 2.1.2.1). Catalysed by glycine hydroxymethyltransferase: SHMT1 (104135756).
7) L-Serine + Glyoxylate <=> Hydroxypyruvate + Glycine (R00588, EC 2.6.1.45). Catalysed by alanine-glyoxylate transaminase / serine-glyoxylate transaminase / serine-pyruvate transaminase: AGXT.
8) Hydroxypyruvate => D-Glycerate. D-Glycerate + NAD+ <=> Hydroxypyruvate + NADH + H+ (R01388, EC 1.1.1.81). Catalysed by glyoxylate/hydroxypyruvate reductase: GRHPR (104129511). Alternatively: D-Glycerate + NADP+ <=> Hydroxypyruvate + NADPH + H+ (R01392, EC 1.1.1.79, 1.1.1.81). Catalysed by glyoxylate/hydroxypyruvate reductase: GRHPR.
9) D-Glycerate => 3-Phospho-D-glycerate. Reaction R01514.
10) From the product of step 7: Glycine => Ammonia. Glycine + Tetrahydrofolate + NAD+ <=> 5,10-Methylenetetrahydrofolate + Ammonia + CO2 + NADH + H+ (R01221, EC 1.4.1.27). Catalysed by glycine cleavage system P protein (glycine dehydrogenase): GLDC (104125733); dihydrolipoyl dehydrogenase: DLD (104123791); glycine cleavage system H protein: GCSH (104133765).

Glyoxylate cycle (module M00012, partly present)
1) Acetyl-CoA + Oxaloacetate <=> Citrate. Citrate + CoA <=> Acetyl-CoA + H2O + Oxaloacetate (R00351, EC 2.3.3.1). Catalysed by citrate synthase: CS (104125062).
2) Citrate <=> cis-Aconitate. Citrate <=> cis-Aconitate + H2O (R01325, EC 4.2.1.3). Catalysed by aconitate hydratase: ACO2 (104134250), ACO1 (104135076).
3) cis-Aconitate <=> Isocitrate. Isocitrate <=> cis-Aconitate + H2O (R01900, EC 4.2.1.3). Catalysed by aconitate hydratase: ACO2, ACO1.
4) Isocitrate => Glyoxylate. Reaction R00479.
5) Acetyl-CoA + Glyoxylate => (S)-Malate. Reaction R00472 or R00473 then R10612.
6) (S)-Malate <=> Oxaloacetate. (S)-Malate + NAD+ <=> Oxaloacetate + NADH + H+ (R00342, EC 1.1.1.37). Catalysed by malate dehydrogenase: MDH1 (104129206); malate dehydrogenase: MDH2 (104131800).

Further reactions
  Acetyl-CoA => Acetoacetyl-CoA. 2 Acetyl-CoA <=> CoA + Acetoacetyl-CoA (R00238, EC 2.3.1.9). Catalysed by acetyl-CoA C-acetyltransferase: ACAT2 (104124816), ACAT1 (104130066).
  (2S)-Ethylmalonyl-CoA <=> (2R)-Ethylmalonyl-CoA (R09979, EC 5.1.99.1). Catalysed by methylmalonyl-CoA/ethylmalonyl-CoA epimerase: MCEE.
  Glycolate <=> Glyoxylate. Glycolate + NADP+ <=> Glyoxylate + NADPH + H+ (R00465, EC 1.1.1.79). Catalysed by glyoxylate/hydroxypyruvate reductase: GRHPR.
  L-Glutamate => L-Glutamine. ATP + L-Glutamate + Ammonia <=> ADP + Orthophosphate + L-Glutamine (R00253, EC 6.3.1.2). Catalysed by glutamine synthetase: 104124044, GLUL (104132047).
  Hydroxypyruvate <=> 2-Hydroxy-3-oxopropanoate (R01394, EC 5.3.1.22). Catalysed by hydroxypyruvate isomerase: HYI (104125513).
  D-Glycerate => 2-Phospho-D-glycerate. D-Glycerate + ATP <=> 2-Phospho-D-glycerate + ADP (R08572, EC 2.7.1.165). Catalysed by glycerate 2-kinase: GLYCTK (104126742).
  Acetate => Acetyl-CoA. ATP + Acetate + CoA <=> AMP + Diphosphate + Acetyl-CoA (R00235, EC 6.2.1.1). Catalysed by acetyl-CoA synthetase: ACSS2 (104124981), ACSS1 (104128803), 104133237.
  4-Hydroxy-2-oxoglutarate <=> Pyruvate + Glyoxylate (R00470, EC 4.1.3.16). Catalysed by 4-hydroxy-2-oxoglutarate aldolase: HOGA1 (104132255).

Modules complete in this genome
  Propanoyl-CoA metabolism, propanoyl-CoA => succinyl-CoA (M00741)
